# Bacterial secretion system - Leifsonia sp. PS1209
KEGG pathway leif03070
Organism: Leifsonia sp. PS1209 (Prokaryotes > Bacteria > Actinomycetota > Leifsonia)
Genes are placed on KEGG's reference pathway by orthology. The organism may not use every step.
Only part of this genome's gene assignments is listed here.
Class: Environmental Information Processing > Membrane transport

Genes:
- secA (HF024_05330): preprotein translocase subunit SecA [K03070; EC 7.4.2.8]
- secD (HF024_10905): preprotein translocase subunit SecD [K03072]
- secE (HF024_03555): preprotein translocase subunit SecE [K03073]
- secF (HF024_10900): preprotein translocase subunit SecF [K03074]
- secG (HF024_10375): preprotein translocase subunit SecG [K03075]
- secY (HF024_14825): preprotein translocase subunit SecY [K03076]
- ffh (HF024_08455): signal recognition particle subunit SRP54 [K03106; EC 3.6.5.4]
- ftsY (HF024_08445): fused signal recognition particle receptor [K03110]
- tatA (HF024_10045): sec-independent protein translocase protein TatA [K03116]
- tatC (HF024_10040): sec-independent protein translocase protein TatC [K03118]
- yajC (HF024_10910): preprotein translocase subunit YajC [K03210]
